Organism: Sus scrofa

Inferred computationally, by protein orthology, from the curated human pathway; names of forms and residue numbers follow that pathway's proteins.

Steps, following the curated links (steps without a link are placed after those that make their inputs):

1. LUBAC binds CFLAR
Inputs: LUBAC + Ub:UBE2L3 + CASP8(1-480)
Outputs: CFLAR:LUBAC:Ub:UBE2D3
Location: cytosol
Where:
  LUBAC = complex of SHARPIN, RNF31, RBCK1
  Ub:UBE2L3 = complex of Ub-C86-UBE2L3, ubiquitin
  Ub-C86-UBE2L3: with S-(glycyl)-L-cysteine (Cys-Gly) at 86
  ubiquitin = any of RPS27A(1-76), UBA52(1-76), UBC(1-76)
  CFLAR:LUBAC:Ub:UBE2D3 = complex of LUBAC, Ub:UBE2L3, CASP8(1-480)
PMID: 34142657, 30361438, 20005846, 28446710, 17006537, 31998699, 22420778
Followed by: step 2

2. LUBAC ubiquitinates CFLAR at K351, K353
Inputs: CFLAR:LUBAC:Ub:UBE2D3
Outputs: Ub-C86-UBE2L3 + LUBAC + M1polyUb-K351,K353-CFLAR(1-480) (CASP8)
Location: cytosol
Where:
  M1polyUb-K351,K353-CFLAR(1-480) (CASP8): with ubiquitinylated lysine at 351, ubiquitinylated lysine at 353
PMID: 34142657, 21455173, 15209560, 20951169, 19416807, 24060851, 34685685, 30361438, 20005846, 28446710, 26990987, 17006537, 31998699, 25640675, 22420778, 12861043

3. SPATA2 links CYLD to LUBAC
Inputs: 2 CYLD + 2 LUBAC + 2 SPATA2
Outputs: CYLD:SPATA2:LUBAC
Location: cytosol
Where:
  CYLD:SPATA2:LUBAC = complex of 2 CYLD, 2 LUBAC, 2 SPATA2
PMID: 27307491, 27591049, 27545878, 27458237, 28282038, 19109899, 28701375
Followed by: step 4

4. CYLD:SPATA2:LUBAC binds TNFR1 signaling complex
Inputs: CYLD:SPATA2:LUBAC [cytosol] + TNF-α:TNFR1:TRADD:K63polyUb-RIPK1:BIRC2,3,4 [plasma membrane]
Outputs: TNF:TNFR1:TRADD:TRAF2:BIRC2/3:K63polyUb-RIPK1:LUBAC:SPATA2:CYLD [plasma membrane]
Where:
  TNF-α:TNFR1:TRADD:K63polyUb-RIPK1:BIRC2,3,4 = complex of BIRC2,3,4, 3 TRAF2, K63polyUb-RIPK1, 3 TRADD, TNF-α trimer:TNFR1 trimer
  BIRC2,3,4 = any of BIRC2, BIRC3 (PIAP), XIAP
  K63polyUb-RIPK1: with ubiquitinylated lysine at 377
  TNF-α trimer:TNFR1 trimer = any of TNF-α:TNFR1, soluble TNF-α:TNFR1
  TNF-α:TNFR1 = complex of TNF(1-233) trimer, 3 TNFRSF1A(30-45)
  TNF(1-233) trimer = complex of 3 TNF(1-233)
  soluble TNF-α:TNFR1 = complex of TNF-α trimer, soluble form, 3 TNFRSF1A(30-45)
  TNF-α trimer, soluble form = complex of 3 TNF(77-233)
  TNF:TNFR1:TRADD:TRAF2:BIRC2/3:K63polyUb-RIPK1:LUBAC:SPATA2:CYLD = complex of CYLD:SPATA2:LUBAC, TNF-α:TNFR1:TRADD:K63polyUb-RIPK1:BIRC2,3,4
PMID: 21455173, 26997266, 35394523, 22435550, 19109899, 21455180, 28701375, 27307491, 27591049, 20005846, 17006537, 24461064, 27545878, 27458237, 22420778, 23806334
Followed by: step 5

5. LUBAC ubiquitinates RIPK1 at K627 in TNFR1 signaling complex
Inputs: Ub:UBE2L3 [cytosol] + TNF:TNFR1:TRADD:TRAF2:BIRC2/3:K63polyUb-RIPK1:LUBAC:SPATA2:CYLD [plasma membrane]
Outputs: Ub-C86-UBE2L3 [cytosol] + TNF-alpha:TNFR1:TRADD:K63,M1polyUb-RIPK1:BIRC2,3,4:LUBAC:SPATA2:CYLD [plasma membrane]
Catalyst: TNF:TNFR1:TRADD:TRAF2:BIRC2/3:K63polyUb-RIPK1:LUBAC:SPATA2:CYLD [plasma membrane], ubiquitin-protein transferase activity (active unit: LUBAC) (EC 6.3.2.19)
Negative regulators: TNF-alpha:TNFR1:TRADD:K63,M1polyUb-RIPK1:BIRC2,3,4:LUBAC:SPATA2:CYLD [plasma membrane]
Where:
  TNF-alpha:TNFR1:TRADD:K63,M1polyUb-RIPK1:BIRC2,3,4:LUBAC:SPATA2:CYLD = complex of BIRC2,3,4, CYLD:SPATA2:LUBAC, 3 TRAF2, K63,M1polyUb-RIPK1, 3 TRADD, TNF-α trimer:TNFR1 trimer
  K63,M1polyUb-RIPK1: with ubiquitinylated lysine at 377, ubiquitinylated lysine at 627
PMID: 16603398, 33311474, 21455173, 12887920, 34162724, 21455181, 24060851, 34685685, 21455180, 20005846, 28446710, 23104095, 17006537, 25640675, 22420778
Followed by: step 6, step 7

6. CYLD hydrolyses K63polyUb on RIPK1 within the TNFR1 complex
Inputs: TNF-alpha:TNFR1:TRADD:K63,M1polyUb-RIPK1:BIRC2,3,4:LUBAC:SPATA2:CYLD [plasma membrane]
Outputs: BIRC2,3,4 [cytosol] + CYLD:SPATA2:LUBAC [cytosol] + TNF-α:TNFR1:TRADD:RIPK1:TRAF2 [plasma membrane] + ubiquitin [cytosol]
Catalyst: TNF-alpha:TNFR1:TRADD:K63,M1polyUb-RIPK1:BIRC2,3,4:LUBAC:SPATA2:CYLD [plasma membrane], K63-linked deubiquitinase activity (active unit: CYLD)
Negative regulators: phospho-CYLD [cytosol]
Where:
  TNF-α:TNFR1:TRADD:RIPK1:TRAF2 = complex of RIPK1, 3 TRAF2, 3 TRADD, TNF-α trimer:TNFR1 trimer
  phospho-CYLD: with O-phospho-L-serine at 418
PMID: 35522161, 26997266, 35394523, 22435550, 30467385, 28701375, 27307491, 27591049, 27458237, 27545878, 28282038, 24098568, 36171264, 23806334, 22017428

7. CYLD hydrolyses M1polyUb on RIPK1 within the TNFR1 complex
Inputs: TNF-alpha:TNFR1:TRADD:K63,M1polyUb-RIPK1:BIRC2,3,4:LUBAC:SPATA2:CYLD [plasma membrane]
Outputs: CYLD:SPATA2:LUBAC [cytosol] + BIRC2,3,4 [cytosol] + TNF-α:TNFR1:TRADD:RIPK1:TRAF2 [plasma membrane] + ubiquitin [cytosol]
Catalyst: TNF-alpha:TNFR1:TRADD:K63,M1polyUb-RIPK1:BIRC2,3,4:LUBAC:SPATA2:CYLD [plasma membrane], Met1-linked polyubiquitin deubiquitinase activity (active unit: CYLD)
Negative regulators: phospho-CYLD [cytosol]
PMID: 35522161, 26997266, 35394523, 22435550, 30467385, 28701375, 27307491, 27591049, 27458237, 27545878, 28282038, 24098568, 36171264, 23806334, 22017428

8. TBK1, IKBKE binds Met1-polyUb within the TNFR1 complex
Inputs: TNF-alpha:TNFR1:TRADD:K63,M1polyUb-RIPK1:BIRC2,3,4:LUBAC:SPATA2:CYLD [plasma membrane] + 2 TBK1, IKBKE [cytosol]
Outputs: TNF-alpha:TNFR1:TRADD:K63,M1polyUb-RIPK1:BIRC2,3,4:LUBAC:SPATA2:CYLD:TBK1,IKBKE [plasma membrane]
Where:
  TBK1, IKBKE = any of IKBKE, TBK1
  TNF-alpha:TNFR1:TRADD:K63,M1polyUb-RIPK1:BIRC2,3,4:LUBAC:SPATA2:CYLD:TBK1,IKBKE = complex of BIRC2,3,4, CYLD:SPATA2:LUBAC, activated TBK1, IKBKE homodimers, 3 TRAF2, K63,M1polyUb-RIPK1, 3 TRADD, TNF-α trimer:TNFR1 trimer
  activated TBK1, IKBKE homodimers = any of p-S172-IKBKE:p-S172-IKBKE, p-S172-TBK1:p-S172-TBK1
  p-S172-IKBKE:p-S172-IKBKE = complex of 2 p-S172-IKBKE
  p-S172-IKBKE: with O-phospho-L-serine at 172
  p-S172-TBK1:p-S172-TBK1 = complex of 2 p-S172-TBK1
  p-S172-TBK1: with O-phospho-L-serine at 172
PMID: 30420664, 12887920, 12692549, 11839743, 10421793, 23478265, 34363755, 29125880, 32024820, 30146158

9. TBK1, IKBKE phosphorylate RIPK1 at T189
Inputs: TNF-alpha:TNFR1:TRADD:K63,M1polyUb-RIPK1:BIRC2,3,4:LUBAC:SPATA2:CYLD:TBK1,IKBKE [plasma membrane] + ATP [cytosol]
Outputs: ADP [cytosol] + TNF-alpha:TNFR1:TRADD:p-T189,K63,M1polyUb-RIPK1:BIRC2,3,4:LUBAC:SPATA2:CYLD:TBK1,IKBKE [plasma membrane]
Catalyst: TNF-alpha:TNFR1:TRADD:K63,M1polyUb-RIPK1:BIRC2,3,4:LUBAC:SPATA2:CYLD:TBK1,IKBKE [plasma membrane], protein serine/threonine kinase activity (active unit: activated TBK1, IKBKE homodimers) (EC 2.7.11.-)
Where:
  TNF-alpha:TNFR1:TRADD:p-T189,K63,M1polyUb-RIPK1:BIRC2,3,4:LUBAC:SPATA2:CYLD:TBK1,IKBKE = complex of BIRC2,3,4, CYLD:SPATA2:LUBAC, phospho-RIPK1 {ubiquitinylated lysine at 377, ubiquitinylated lysine at 627, O-phospho-L-threonine at 189}, activated TBK1, IKBKE homodimers, 3 TRAF2, 3 TRADD, TNF-α trimer:TNFR1 trimer
PMID: 30420664, 12887920, 12692549, 11839743, 10421793, 23478265, 34363755, 30467385, 29642005, 29125880, 32024820, 30146158, 22017428

10. LUBAC binds OTULIN
Inputs: LUBAC + OTULIN
Outputs: LUBAC:OTULIN
Location: cytosol
Where:
  LUBAC:OTULIN = complex of LUBAC, OTULIN
PMID: 24726327, 23746843, 23708998, 24726323, 23806334

11. MIB2 binds CFLAR
Inputs: MIB2 + Ub:UBE2D1 + CASP8(1-480)
Outputs: CFLAR:MIB2:Ub:UBE2D1
Location: cytosol
Where:
  Ub:UBE2D1 = complex of ubiquitin, Ub-C85-UBE2D1
  Ub-C85-UBE2D1: with S-(glycyl)-L-cysteine (Cys-Gly) at 85
  CFLAR:MIB2:Ub:UBE2D1 = complex of MIB2, Ub:UBE2D1, CASP8(1-480)
PMID: 19710364, 35522161, 33469115, 25565632, 12887920, 21896478, 25142606, 21903422, 30467385, 29642005, 33644958, 36171264, 22017428
Followed by: step 12

12. MIB2 ubiquitinates CFLAR
Inputs: CFLAR:MIB2:Ub:UBE2D1
Outputs: MIB2 + K63polyUb-CFLAR(1-480) (CASP8) + Ub-C85-UBE2D1
Location: cytosol
Catalyst: CFLAR:MIB2:Ub:UBE2D1, ubiquitin-protein transferase activity (active unit: MIB2) (EC 6.3.2.19)
Where:
  K63polyUb-CFLAR(1-480) (CASP8): with ubiquitinylated lysine at 460, ubiquitinylated lysine at 462, ubiquitinylated lysine at 473, ubiquitinylated lysine at 474
PMID: 33469115, 29642005, 26990987, 20951169, 31366726

13. MIB2 binds CYLD
Inputs: Ub:UBE2D2 + CYLD + MIB2
Outputs: MIB2:CYLD:UBE2D2
Location: cytosol
Where:
  Ub:UBE2D2 = complex of ubiquitin, Ub-C85-UBE2D2
  Ub-C85-UBE2D2: with S-(glycyl)-L-cysteine (Cys-Gly) at 85
  MIB2:CYLD:UBE2D2 = complex of Ub:UBE2D2, CYLD, MIB2
PMID: 19710364, 35522161, 25565632, 12887920, 21896478, 25142606, 31366726, 21903422, 30467385, 29642005, 33644958, 36171264, 22017428
Followed by: step 14

14. MIB2 ubiquitinates CYLD at K338, K530
Inputs: MIB2:CYLD:UBE2D2
Outputs: K48polyUb-K338, K530-CYLD + MIB2 + Ub-C85-UBE2D1
Location: cytosol
Catalyst: MIB2:CYLD:UBE2D2, ubiquitin-protein transferase activity (active unit: MIB2) (EC 6.3.2.19)
Where:
  K48polyUb-K338, K530-CYLD: with ubiquitinylated lysine at 338, ubiquitinylated lysine at 530
PMID: 25565632, 33469115, 29642005, 31366726, 36171264

15. TNF-α:TNFR1:TRADD:RIPK1:TRAF2 recruits MIB2
Inputs: TNF-α:TNFR1:TRADD:RIPK1:TRAF2 [plasma membrane] + MIB2 [cytosol] + Ub:UBE2D1 [cytosol]
Outputs: TNF-α:TNFR1:TRADD:RIPK1:TRAF2:MIB2:Ub:UBE2D1 [plasma membrane]
Where:
  TNF-α:TNFR1:TRADD:RIPK1:TRAF2:MIB2:Ub:UBE2D1 = complex of TNF-α:TNFR1:TRADD:RIPK1:TRAF2, MIB2, Ub:UBE2D1
PMID: 26111062, 29642005, 33469115, 12887920, 31366726, 29891719, 32269263, 35256774, 25747658, 30467385, 27285058, 22017428
Followed by: step 16

16. MIB2 ubiquitinates RIPK1 at K377, K604, K634
Inputs: TNF-α:TNFR1:TRADD:RIPK1:TRAF2:MIB2:Ub:UBE2D1 [plasma membrane]
Outputs: Ub-C85-UBE2D1 [cytosol] + TNF-α:TNFR1:TRADD:polyUb-RIPK1:TRAF2:MIB2 [plasma membrane]
Catalyst: TNF-α:TNFR1:TRADD:RIPK1:TRAF2:MIB2:Ub:UBE2D1 [plasma membrane], ubiquitin-protein transferase activity (active unit: MIB2) (EC 6.3.2.19)
Where:
  TNF-α:TNFR1:TRADD:polyUb-RIPK1:TRAF2:MIB2 = complex of MIB2, 3 TRAF2, TNF-α trimer:TNFR1 trimer, 3 TRADD, polyUb-K377,K604,K634-RIPK1
  polyUb-K377,K604,K634-RIPK1: with ubiquitinylated lysine at 377, ubiquitinylated lysine at 604, ubiquitinylated lysine at 634
PMID: 26111062, 29642005, 33469115, 12887920, 31366726, 29891719, 32269263, 35256774, 30467385, 22017428

17. FLIP(L) and procaspase-8 form heterodimer in TNF signaling
Inputs: TRADD:TRAF2:RIPK1:FADD + CASP8(1-479) + CASP8(1-480)
Outputs: TRADD:TRAF2:RIP1:FADD:procaspase-8:FLIP(L)
Location: cytosol
Negative regulators: K63polyUb-CFLAR(1-480) (CASP8)
Where:
  TRADD:TRAF2:RIPK1:FADD = complex of TRAF2:TRADD:RIPK1, 2 FADD
  TRAF2:TRADD:RIPK1 = complex of RIPK1, 3 TRAF2, 3 TRADD
  TRADD:TRAF2:RIP1:FADD:procaspase-8:FLIP(L) = complex of TRADD:TRAF2:RIPK1:FADD, CASP8(1-479), CASP8(1-480)
PMID: 18838202, 12620240, 12887920, 24577104, 15209560, 20951169, 19416807, 11359904, 27746017, 11463813, 26990987, 18256533, 26494467, 20218968, 12861043, 28462525
Follows, from another pathway: TRADD:TRAF2:RIP1 binds FADD
Followed by: step 18
Leads on, in another pathway, to: Caspase-8 and FLIP(L) processing at DISC

18. Caspase-8 and FLIP(L) processing at TNFR signaling complex
Inputs: TRADD:TRAF2:RIP1:FADD:procaspase-8:FLIP(L) [cytosol]
Outputs: TRADD:TRAF2:RIPK1:FADD:p43/p41CASP8:p43 FLIP(L) [plasma membrane] + CASP8(377-480) [cytosol]
Where:
  TRADD:TRAF2:RIPK1:FADD:p43/p41CASP8:p43 FLIP(L) = complex of CASP8(1-376), TRADD:TRAF2:RIPK1:FADD, CASP8(1-374)
PMID: 21737330, 19416807, 19278658, 31827281, 15024054, 19683492, 21368763, 12110583, 26990987, 21235526, 9217161, 10837247, 28462525
Followed by: step 19

19. RIPK1 is cleaved by CASP8:FLIP(L)
Inputs: TRADD:TRAF2:RIPK1:FADD:p43/p41CASP8:p43 FLIP(L) [plasma membrane]
Outputs: RIPK1(1-324) [cytosol] + TRADD:TRAF2:RIPK1(325-671):FADD:p43/p41CASP8:p43 FLIP(L) [cytosol]
Catalyst: TRADD:TRAF2:RIPK1:FADD:p43/p41CASP8:p43 FLIP(L) [plasma membrane], cysteine-type endopeptidase activity (active unit: CASP8(1-374)) (EC 3.4.22.-)
Where:
  TRADD:TRAF2:RIPK1(325-671):FADD:p43/p41CASP8:p43 FLIP(L) = complex of CASP8(1-376), TRAF2:TRADD:RIPK1(325-671):FADD, CASP8(1-374)
  TRAF2:TRADD:RIPK1(325-671):FADD = complex of 3 TRAF2, 3 TRADD, RIPK1(325-671), 2 FADD
PMID: 16603398, 31511692, 30867408, 19416807, 29440439, 10969767, 22297296, 31827281, 10521396, 21368762, 19683492, 31827280, 21368763, 21235526, 24098568, 28462525

20. LUBAC ubiquitinates RIPK1 at K627
Inputs: TNF:TNFR1:TRADD:TRAF2:BIRC2/3:K63polyUB-RIP1:LUBAC [plasma membrane] + Ub:UBE2L3 [cytosol]
Outputs: Ub-C86-UBE2L3 [cytosol] + TNF-alpha:TNFR1:TRADD:K63,M1polyUb-RIPK1:BIRC2,3,4:LUBAC [plasma membrane]
Catalyst: TNF:TNFR1:TRADD:TRAF2:BIRC2/3:K63polyUB-RIP1:LUBAC [plasma membrane], ubiquitin-protein transferase activity (active unit: LUBAC) (EC 6.3.2.19)
Where:
  TNF:TNFR1:TRADD:TRAF2:BIRC2/3:K63polyUB-RIP1:LUBAC = complex of LUBAC, TNF-α:TNFR1:TRADD:K63polyUb-RIPK1:BIRC2,3,4
  TNF-alpha:TNFR1:TRADD:K63,M1polyUb-RIPK1:BIRC2,3,4:LUBAC = complex of BIRC2,3,4, LUBAC, 3 TRAF2, K63,M1polyUb-RIPK1, 3 TRADD, TNF-α trimer:TNFR1 trimer
PMID: 16603398, 33311474, 21455173, 12887920, 34162724, 21455181, 24060851, 34685685, 21455180, 20005846, 28446710, 23104095, 17006537, 25640675, 22420778
Follows, from another pathway: TNF:TNFR1:TRADD:TRAF2:RIPK1 binds LUBAC
Followed by: step 21

21. OPTN binds polyUb-RIPK1 within the TNFR1 complex
Inputs: TNF:TNFR1:TRADD:TRAF2:BIRC2/3:polyUb-RIPK1:LUBAC [plasma membrane] + OPTN [cytosol]
Outputs: TNF:TNFR1:TRADD:TRAF2:BIRC2/3:polyUB-RIPK1:LUBAC:OPTN [plasma membrane]
Where:
  TNF:TNFR1:TRADD:TRAF2:BIRC2/3:polyUb-RIPK1:LUBAC = any of TNF-alpha:TNFR1:TRADD:K63,M1polyUb-RIPK1:BIRC2,3,4:LUBAC, TNF:TNFR1:TRADD:TRAF2:BIRC2/3:K63polyUB-RIP1:LUBAC, TNF-alpha:TNFR1:TRADD:K63,M1polyUb-RIPK1:BIRC2,3,4:LUBAC:SPATA2:CYLD
  TNF:TNFR1:TRADD:TRAF2:BIRC2/3:polyUB-RIPK1:LUBAC:OPTN = complex of TNF:TNFR1:TRADD:TRAF2:BIRC2/3:polyUb-RIPK1:LUBAC, OPTN
PMID: 20428114, 12887920, 26677802, 19340308, 29692786, 30467385, 30017954, 21862579, 23721573, 22017428, 30146158, 10990461, 32376785, 30420664, 25803835, 24244017, 34861878, 30815534, 29875767, 29394115, 34363755, 27086836, 25700176, 17702576, 21408173, 27552911, 24129419, 28456633, 27538435, 22675546, 27493188
Followed by: step 22

22. OPTN recruits CYLD to the TNFR1 complex
Inputs: CYLD [cytosol] + TNF:TNFR1:TRADD:TRAF2:BIRC2/3:polyUB-RIPK1:LUBAC:OPTN [plasma membrane]
Outputs: CYLD:OPTN:polyUb-RIPK1:TNFR1 complex [plasma membrane]
Where:
  CYLD:OPTN:polyUb-RIPK1:TNFR1 complex = complex of CYLD, TNF:TNFR1:TRADD:TRAF2:BIRC2/3:polyUB-RIPK1:LUBAC:OPTN
PMID: 20428114, 36000313, 12887920, 24244017, 26677802, 32185393, 19340308, 29875767, 29394115, 29692786, 30467385, 17702576, 21408173, 21862579, 27552911, 28456633, 22675546, 34868212, 27493188, 23721573, 22017428

23. CYLD is phosphorylated by IKK
Inputs: CYLD + ATP
Outputs: ADP + phospho-CYLD
Location: cytosol
Catalyst: IKBKG:p-S176,S180-CHUK:p-S177,S181-IKBKB, protein serine/threonine kinase activity (active unit: phospho-IKBKB) (EC 2.7.11.-)
Where:
  IKBKG:p-S176,S180-CHUK:p-S177,S181-IKBKB = complex of phospho-IKBKB, IKBKG, p-S176,S180-CHUK
  phospho-IKBKB: with O-phospho-L-serine at 177, O-phospho-L-serine at 181
  p-S176,S180-CHUK: with O-phospho-L-serine at 176, O-phospho-L-serine at 180
PMID: 19481526, 15870263

24. K63polyUb-RIPK1 is deubiquitinated
Inputs: TNF-α:TNFR1:TRADD:K63polyUb-RIPK1:BIRC2,3,4 [plasma membrane]
Outputs: ubiquitin [cytosol] + TNF-α:TNFR1:TRADD:RIP1:TRAF2:BIRC2/3 [plasma membrane]
Catalyst: RIPK1 deubiquitinases [cytosol], K63-linked deubiquitinase activity
Activators (+): CLIP3 [cytosol]
Negative regulators: phospho-CYLD [cytosol]
Where:
  TNF-α:TNFR1:TRADD:RIP1:TRAF2:BIRC2/3 = complex of BIRC2,3,4, TNF-α:TNFR1:TRADD:RIPK1:TRAF2
  RIPK1 deubiquitinases = any of CYLD, TNFAIP3, USP4, USP21, USP2, OTUD7B, OTUD1
PMID: 23313255, 22435550, 22179575, 24098568, 18178551, 22848449, 35941131, 19910467, 34876703
Follows, from another pathway: BIRC(cIAP1/2) ubiquitinates RIPK1

25. RIPK1 binds CHIP
Inputs: STUB1:STUB1 + RIPK1 + Ub:UBE2D3
Outputs: RIPK1:STUB1:Ub:UBE2D3
Location: cytosol
Where:
  STUB1:STUB1 = complex of 2 STUB1
  Ub:UBE2D3 = complex of ubiquitin, Ub-C85-UBE2D3
  Ub-C85-UBE2D3: with S-(glycyl)-L-cysteine (Cys-Gly) at 85
  RIPK1:STUB1:Ub:UBE2D3 = complex of STUB1:STUB1, RIPK1, Ub:UBE2D3
PMID: 26111062, 12887920, 26900751, 29891719, 30467385, 22017428
Followed by: step 26

26. STUB1 ubiquitinates RIPK1 at K571, K604, K627
Inputs: RIPK1:STUB1:Ub:UBE2D3
Outputs: STUB1:STUB1 + K48polyUb-K571,K604,K627-RIPK1 + Ub-C85-UBE2D3
Location: cytosol
Catalyst: RIPK1:STUB1:Ub:UBE2D3, ubiquitin-protein transferase activity (active unit: STUB1:STUB1) (EC 6.3.2.19)
Where:
  K48polyUb-K571,K604,K627-RIPK1: with ubiquitinylated lysine at 571, ubiquitinylated lysine at 604, ubiquitinylated lysine at 627
PMID: 26111062, 29642005, 12887920, 34912054, 22427670, 16307917, 26900751, 29891719, 30467385, 15911628, 22017428

27. TRAF1 binds TRAF2 within TNFR1 signaling complex
Inputs: RIPK1 [cytosol] + TRAF1 [cytosol] + 2 TRAF2 [cytosol] + 3 TRADD [cytosol] + TNF-α trimer:TNFR1 trimer [plasma membrane]
Outputs: TNFalpha:TNFR1:TRADD:TRAF2:TRAF1:RIPK1 [plasma membrane]
Where:
  TNFalpha:TNFR1:TRADD:TRAF2:TRAF1:RIPK1 = complex of RIPK1, 2 TRAF2, TRAF1, 3 TRADD, TNF-α trimer:TNFR1 trimer
PMID: 19287455, 11098060, 11181075, 8548810, 16323247, 20385093, 14557256, 12709429, 8069916

28. TRAF1 is cleaved by caspases
Inputs: TRAF1
Outputs: TRAF1(164-416) + TRAF1(1-163)
Location: cytosol
Catalyst: active caspase-8, cysteine-type endopeptidase activity (active unit: Caspase-8 dimer) (EC 3.4.22.-)
Where:
  active caspase-8 = complex of 2 Caspase-8 dimer
  Caspase-8 dimer = complex of CASP8(217-374), CASP8(385-479)
PMID: 11098060, 11181075, 12709429, 10692572

29. TAX1BP1:TNFAIP3(A20) binds RIPK1-containing complexes
Inputs: TAX1BP1:TNFAIP3 [cytosol] + TNF-α:TNFR1:TRADD:K63polyUb-RIPK1:BIRC2,3,4 [plasma membrane]
Outputs: TNF-alpha:TNFR1:TRADD:K63polyUb-RIPK1:BIRC2,3,4:TAX1BP1:TNFAIP3 [plasma membrane]
Where:
  TAX1BP1:TNFAIP3 = complex of TNFAIP3, TAX1BP1
  TNF-alpha:TNFR1:TRADD:K63polyUb-RIPK1:BIRC2,3,4:TAX1BP1:TNFAIP3 = complex of TAX1BP1:TNFAIP3, TNF-α:TNFR1:TRADD:K63polyUb-RIPK1:BIRC2,3,4
PMID: 17703191, 22099304, 12167698, 20304918, 23032186, 20185725, 23032187, 23602765, 24878851, 15258597

30. ULK1 phosphorylates RIPK1 at S357
Inputs: TRAF2:TRADD:RIPK1 + ATP
Outputs: ADP + TRAF2:TRADD:p-S357-RIPK1
Location: cytosol
Catalyst: ULK1, protein serine/threonine kinase activity (EC 2.7.11.-)
Where:
  TRAF2:TRADD:p-S357-RIPK1 = complex of 3 TRAF2, 3 TRADD, phospho-RIPK1 {O-phospho-L-serine at 357}
PMID: 22848625, 12887920, 32320653, 36213540, 31287416, 27219062, 36171264, 30467385, 22017428
Follows, from another pathway: TRADD:TRAF2:RIP1 dissociates from TNF-α:TNFR1

31. SPPL2a/b cleaves TNF(1-76)
Inputs: TNF(1-76) trimer [plasma membrane]
Outputs: 3 TNF(1-34) [plasma membrane] + 3 TNF(52-76) [extracellular region]
Catalyst: SPPL2A,SPPL2B [plasma membrane], aspartic endopeptidase activity, intramembrane cleaving (EC 3.4.23)
Where:
  TNF(1-76) trimer = complex of 3 TNF(1-76)
  SPPL2A,SPPL2B = any of SPPL2A, SPPL2B
PMID: 16829952, 21896273, 24099004, 16829951

32. OPTN binds CASP8
Inputs: OPTN + CASP8(1-479)
Outputs: OPTN:CASP8
Location: cytosol
Where:
  OPTN:CASP8 = complex of OPTN, CASP8(1-479)
PMID: 12887920, 24244017, 20308068, 26677802, 25801023, 19340308, 29875767, 30467385, 17702576, 21408173, 26085213, 27552911, 24129419, 28456633, 17306544, 22017428

33. CLIP3 and CYLD bind TNF signaling complex
Inputs: CYLD [cytosol] + TNF-α:TNFR1:TRADD:K63polyUb-RIPK1:BIRC2,3,4 [plasma membrane] + CLIP3 [cytosol]
Outputs: CYLD:CLIP3:TNF:TNFR1:TRADD:K63pUb-RIP1:TRAF2:BIRC2/3 [plasma membrane]
Where:
  CYLD:CLIP3:TNF:TNFR1:TRADD:K63pUb-RIP1:TRAF2:BIRC2/3 = complex of CYLD, TNF-α:TNFR1:TRADD:K63polyUb-RIPK1:BIRC2,3,4, CLIP3
PMID: 26017671, 22435550, 22297296, 34488821
Follows, from another pathway: BIRC(cIAP1/2) ubiquitinates RIPK1

34. RACK1 binds IKKA:IKKB:NEMO
Inputs: CHUK:IKBKB:IKBKG + RACK1
Outputs: IKKA:IKKB:NEMO:RACK1
Location: cytosol
Where:
  CHUK:IKBKB:IKBKG = complex of IKBKB, IKBKG, CHUK
  IKKA:IKKB:NEMO:RACK1 = complex of CHUK:IKBKB:IKBKG, RACK1
PMID: 24323043

35. RIPK1 is cleaved by CASP8
Inputs: TRADD:TRAF2:RIPK1:FADD
Outputs: RIPK1(1-324) + TRAF2:TRADD:RIPK1(325-671):FADD
Location: cytosol
Catalyst: active caspase-8, cysteine-type endopeptidase activity (active unit: Caspase-8 dimer) (EC 3.4.22.-)
PMID: 16603398, 31511692, 30867408, 23202447, 29440439, 19416807, 10969767, 22297296, 31827281, 10521396, 21368762, 31827280, 7531702, 21235526, 24098568
Follows, from another pathway: TRADD:TRAF2:RIP1 binds FADD

36. TNF-α:TNFR1 binds DENN/MADD
Inputs: MADD(1-1545) [cytosol] + TNF-α trimer:TNFR1 trimer [plasma membrane]
Outputs: TNF-α:TNFR1:DENN-SV,MADD [plasma membrane]
Where:
  TNF-α:TNFR1:DENN-SV,MADD = complex of MADD(1-1545), TNF-α trimer:TNFR1 trimer
PMID: 16682944, 19289468, 14735464, 18794122, 19190106, 11577081, 17314102, 14716293
Follows, from another pathway: Soluble TNF-α binds TNFR1; Membrane-anchored TNF-α binds TNFR1

37. MK2 phosphorylates RIPK1 at S320
Inputs: TRAF2:TRADD:RIPK1 + ATP
Outputs: ADP + TRAF2:TRADD:p-S320-RIPK1
Location: cytosol
Catalyst: p-S272,T222,T334-MAPKAPK2, protein serine/threonine kinase activity (EC 2.7.11.-)
Where:
  TRAF2:TRADD:p-S320-RIPK1 = complex of 3 TRAF2, 3 TRADD, phospho-RIPK1 {O-phospho-L-serine at 320}
  p-S272,T222,T334-MAPKAPK2: with O-phospho-L-threonine at 222, O-phospho-L-serine at 272, O-phospho-L-threonine at 334
PMID: 35522161, 34862394, 28920952, 30420664, 28920954, 12887920, 25849741, 30467385, 28652310, 31959328, 28842570, 34559922, 28539327, 30361383, 28855241, 22802624, 16845370, 24799700, 36171264, 33310881, 24799678, 28506461, 22017428
Follows, from another pathway: TRADD:TRAF2:RIP1 dissociates from TNF-α:TNFR1

38. TNFAIP3 (A20) ubiquitinates RIPK1 with K48-linked Ub chains
Inputs: RIPK1-containg TNFR1 signaling complexes [plasma membrane] + K48polyUb [cytosol]
Outputs: K48polyUb-RIPK1-containing TNFR1 complexes [plasma membrane]
Catalyst: TAX1BP1:TNFAIP3 [cytosol], ubiquitin-protein transferase activity (EC 6.3.2.19)
Where:
  RIPK1-containg TNFR1 signaling complexes = any of TNF-α:TNFR1:TRADD:RIP1:TRAF2:BIRC2/3, TNF-α:TNFR1:TRADD:RIPK1:TRAF2, TNFalpha:TNFR1:TRADD:TRAF2:TRAF1:RIPK1
  K48polyUb-RIPK1-containing TNFR1 complexes = complex of RIPK1-containg TNFR1 signaling complexes, K48polyUb
PMID: 22099304, 12167698, 24246475, 23032186, 20185725, 23032187, 23602765, 24878851, 15258597

39. CHUK, IKBKB phosphorylate RIPK1 at S25
Inputs: TNFα:TNFR1:TRADD:K63polyUb-RIPK1:BIRC2/3:p-S-CHUK:p-S-IKBKB:IKBKG [plasma membrane] + ATP [cytosol]
Outputs: ADP [cytosol] + TNFα:TNFR1:TRADD:K63,Met1polyUb, p-S25-RIPK1:BIRC2/3:p-S-CHUK:p-S-IKBKB:IKBKG [plasma membrane]
Catalyst: TNFα:TNFR1:TRADD:K63polyUb-RIPK1:BIRC2/3:p-S-CHUK:p-S-IKBKB:IKBKG [plasma membrane], protein serine/threonine kinase activity (active unit: IKBKG:p-S176,S180-CHUK:p-S177,S181-IKBKB) (EC 2.7.11.-)
Where:
  TNFα:TNFR1:TRADD:K63polyUb-RIPK1:BIRC2/3:p-S-CHUK:p-S-IKBKB:IKBKG = complex of TNF-alpha:TNFR1:TRADD:K63,M1polyUb-RIPK1:BIRC2,3,4:LUBAC:SPATA2:CYLD, IKBKG:p-S176,S180-CHUK:p-S177,S181-IKBKB
  TNFα:TNFR1:TRADD:K63,Met1polyUb, p-S25-RIPK1:BIRC2/3:p-S-CHUK:p-S-IKBKB:IKBKG = complex of BIRC2,3,4, CYLD:SPATA2:LUBAC, phospho-RIPK1 {O-phospho-L-serine at 25, ubiquitinylated lysine at 627, ubiquitinylated lysine at 377}, 3 TRAF2, TNF-α trimer:TNFR1 trimer, 3 TRADD, IKBKG:p-S176,S180-CHUK:p-S177,S181-IKBKB
PMID: 35522161, 30420664, 30988283, 26344099, 36171264, 30467385, 35625752, 22017428, 31959328

Members (46): BIRC2, CASP8, CHUK, CLIP3, CYLD, FADD, IKBKB, IKBKE, IKBKG, MADD, MAPKAPK2, MIB2, OPTN, OTUD1, OTUD7B, OTULIN, PIAP, RACK1, RBCK1, RIPK1, RNF31, RPS27A, SHARPIN, SPATA2, SPPL2A, SPPL2B, STUB1, TAX1BP1, TBK1, TNF, TNFAIP3, TNFRSF1A, TRADD, TRAF1, TRAF2, UBA52, UBC, UBE2D1, UBE2D2, UBE2D3, UBE2L3, ULK1, USP2, USP21, USP4, XIAP

These steps make up the pathway: Regulation of TNFR1 signaling
Reactome R-SSC-5357905; GO: regulation of tumor necrosis factor-mediated signaling pathway (GO:0010803)

Part of: TNF signaling

PMID: 11432772, 12724336, 16953224, 22435550, 17440097